# Lysine degradation - Aureispira anguillae
KEGG pathway aup00310
Organism: Aureispira anguillae (Prokaryotes > Bacteria > Bacteroidota > Aureispira)
Derived from the reference map by orthology, which does not show that the pathway is active here.
Only part of this genome's gene assignments is listed here.
Class: Metabolism > Amino acid metabolism

Reactions:
  5-Oxopentanoate <=> Glutarate. 5-Oxopentanoate + NAD+ + H2O <=> Glutarate + NADH + H+ (R02401, EC 1.2.1.20). Catalysed by succinate-semialdehyde dehydrogenase / glutarate-semialdehyde dehydrogenase: AsAng_0001280.
  Glutaryl-CoA => Crotonoyl-CoA. Glutaryl-CoA + Electron-transferring flavoprotein <=> Crotonoyl-CoA + Reduced electron-transferring flavoprotein + CO2 (R02488, EC 1.3.8.6). Catalysed by glutaryl-CoA dehydrogenase: AsAng_0010750.
  Crotonoyl-CoA => (S)-3-Hydroxybutanoyl-CoA. (S)-3-Hydroxybutanoyl-CoA <=> Crotonoyl-CoA + H2O (R03026, EC 4.2.1.17). Catalysed by 3-hydroxyacyl-CoA dehydrogenase / enoyl-CoA hydratase / 3-hydroxybutyryl-CoA epimerase: AsAng_0025250.
  (S)-3-Hydroxybutanoyl-CoA <=> Acetoacetyl-CoA. (S)-3-Hydroxybutanoyl-CoA + NAD+ <=> Acetoacetyl-CoA + NADH + H+ (R01975, EC 1.1.1.35). Catalysed by 3-hydroxyacyl-CoA dehydrogenase / enoyl-CoA hydratase / 3-hydroxybutyryl-CoA epimerase: AsAng_0025250.
  Acetoacetyl-CoA => Acetyl-CoA. 2 Acetyl-CoA <=> CoA + Acetoacetyl-CoA (R00238, EC 2.3.1.9). Catalysed by acetyl-CoA C-acetyltransferase: AsAng_0010930, AsAng_0025230.
  [Dihydrolipoyllysine-residue succinyltransferase] S-glutaryldihydrolipoyllysine => Glutaryl-CoA. Glutaryl-CoA + Enzyme N6-(dihydrolipoyl)lysine <=> CoA + [Dihydrolipoyllysine-residue succinyltransferase] S-glutaryldihydrolipoyllysine (R02571, EC 2.3.1.61). Catalysed by 2-oxoglutarate dehydrogenase E2 component (dihydrolipoamide succinyltransferase): AsAng_0056850, AsAng_0057590.
  Enzyme N6-(dihydrolipoyl)lysine => Enzyme N6-(lipoyl)lysine. Enzyme N6-(dihydrolipoyl)lysine + NAD+ <=> Enzyme N6-(lipoyl)lysine + NADH + H+ (R07618, EC 1.8.1.4). Catalysed by dihydrolipoyl dehydrogenase: AsAng_0024720, AsAng_0057740.
  4-Trimethylammoniobutanal => 4-Trimethylammoniobutanoate. 4-Trimethylammoniobutanal + NAD+ + H2O <=> 4-Trimethylammoniobutanoate + NADH + H+ (R03283, EC 1.2.1.3). Catalysed by aldehyde dehydrogenase (NAD+): AsAng_0007790, AsAng_0024260.
